Organism: Malus domestica
Source: MapMan bin assignment (PLAZA 5.0)

Genes assigned to this bin (1):
- MD07G1254100

MapMan bin: Protein homeostasis > ubiquitin-proteasome system > ubiquitin-fold protein conjugation > ubiquitin conjugation (ubiquitylation) > ubiquitin-ligase E3 activities > RING-domain E3 ligase activities > RING-H2-class ligase activities > ubiquitin protein ligase (RIN)
Identifier: 19.2.2.1.4.3.3.5
Parent bin: Protein homeostasis > ubiquitin-proteasome system > ubiquitin-fold protein conjugation > ubiquitin conjugation (ubiquitylation) > ubiquitin-ligase E3 activities > RING-domain E3 ligase activities > RING-H2-class ligase activities
